Phosphatidylinositol phosphate biosynthesis in Esox lucius

Class: Phospholipid metabolism. Proteins placed by automatic annotation (unreviewed entries).

Member: phosphatidylinositol-4,5-bisphosphate 3-kinase (EC 2.7.1.153). Genes: PIK3CA (A0A3P9APW5), ENSELUG00000033704.2 (A0A6Q2YBX4), PIK3CD (A0A6Q2ZD82)
  a 1,2-diacyl-sn-glycero-3-phospho-(1D-myo-inositol-4,5-bisphosphate) + ATP = a 1,2-diacyl-sn-glycero-3-phospho-(1D-myo-inositol-3,4,5-trisphosphate) + ADP + H(+) [RHEA:21292]
Member: phosphatidylinositol-4,5-bisphosphate 3-kinase (EC 2.7.1.153); non-specific serine/threonine protein kinase (EC 2.7.11.1); phosphatidylinositol 3-kinase (EC 2.7.1.137); phosphatidylinositol-4-phosphate 3-kinase (EC 2.7.1.154). Genes: PIK3CG (A0A3P8YLC8)
  a 1,2-diacyl-sn-glycero-3-phospho-(1D-myo-inositol-4,5-bisphosphate) + ATP = a 1,2-diacyl-sn-glycero-3-phospho-(1D-myo-inositol-3,4,5-trisphosphate) + ADP + H(+) [RHEA:21292]
  L-seryl-[protein] + ATP = O-phospho-L-seryl-[protein] + ADP + H(+) [RHEA:17989]
  a 1,2-diacyl-sn-glycero-3-phospho-(1D-myo-inositol) + ATP = a 1,2-diacyl-sn-glycero-3-phospho-(1D-myo-inositol-3-phosphate) + ADP + H(+) [RHEA:12709]
  a 1,2-diacyl-sn-glycero-3-phospho-(1D-myo-inositol 4-phosphate) + ATP = a 1,2-diacyl-sn-glycero-3-phospho-(1D-myo-inositol-3,4-bisphosphate) + ADP + H(+) [RHEA:18373]
Member: phosphatidylinositol-4,5-bisphosphate 3-kinase (EC 2.7.1.153); non-specific serine/threonine protein kinase (EC 2.7.11.1); phosphatidylinositol 3-kinase (EC 2.7.1.137). Genes: PIK3CA (A0A3P8XYR3), ENSELUG00000033704.2 (A0A6Q2Y3G3)
  a 1,2-diacyl-sn-glycero-3-phospho-(1D-myo-inositol-4,5-bisphosphate) + ATP = a 1,2-diacyl-sn-glycero-3-phospho-(1D-myo-inositol-3,4,5-trisphosphate) + ADP + H(+) [RHEA:21292]
  L-seryl-[protein] + ATP = O-phospho-L-seryl-[protein] + ADP + H(+) [RHEA:17989]
  a 1,2-diacyl-sn-glycero-3-phospho-(1D-myo-inositol) + ATP = a 1,2-diacyl-sn-glycero-3-phospho-(1D-myo-inositol-3-phosphate) + ADP + H(+) [RHEA:12709]
  1-octadecanoyl-2-(5Z,8Z,11Z,14Z)-eicosatetraenoyl-sn-glycero-3-phospho-1D-myo-inositol 4,5-bisphosphate + ATP = 1-octadecanoyl-2-(5Z,8Z,11Z,14Z-eicosatetraenoyl)-sn-glycero-3-phospho-(1D-myo-inositol 3,4,5-triphosphate) + ADP + H(+) [RHEA:43396]
  1,2-dioctanoyl-sn-glycero-3-phospho-(1D-myo-inositol-4,5-bisphosphate) + ATP = 1,2-dioctanoyl-sn-glycero-3-phospho-(1D-myo-inositol-3,4,5-trisphosphate) + ADP + H(+) [RHEA:55632]
Member: phosphatidylinositol-4,5-bisphosphate 3-kinase (EC 2.7.1.153); non-specific serine/threonine protein kinase (EC 2.7.11.1). Genes: PIK3CB (A0A6Q2WU53)
  a 1,2-diacyl-sn-glycero-3-phospho-(1D-myo-inositol-4,5-bisphosphate) + ATP = a 1,2-diacyl-sn-glycero-3-phospho-(1D-myo-inositol-3,4,5-trisphosphate) + ADP + H(+) [RHEA:21292]
  L-seryl-[protein] + ATP = O-phospho-L-seryl-[protein] + ADP + H(+) [RHEA:17989]
  1-octadecanoyl-2-(5Z,8Z,11Z,14Z)-eicosatetraenoyl-sn-glycero-3-phospho-1D-myo-inositol 4,5-bisphosphate + ATP = 1-octadecanoyl-2-(5Z,8Z,11Z,14Z-eicosatetraenoyl)-sn-glycero-3-phospho-(1D-myo-inositol 3,4,5-triphosphate) + ADP + H(+) [RHEA:43396]
Member: phosphatidylinositol-4,5-bisphosphate 3-kinase (EC 2.7.1.153); non-specific serine/threonine protein kinase (EC 2.7.11.1); phosphatidylinositol 3-kinase (EC 2.7.1.137). Genes: ENSELUG00000033704.2 (A0A6Q2XBF3), PIK3CA (A0A6Q2XQL3)
  a 1,2-diacyl-sn-glycero-3-phospho-(1D-myo-inositol-4,5-bisphosphate) + ATP = a 1,2-diacyl-sn-glycero-3-phospho-(1D-myo-inositol-3,4,5-trisphosphate) + ADP + H(+) [RHEA:21292]
  L-seryl-[protein] + ATP = O-phospho-L-seryl-[protein] + ADP + H(+) [RHEA:17989]
  1-octadecanoyl-2-(5Z,8Z,11Z,14Z)-eicosatetraenoyl-sn-glycero-3-phospho-1D-myo-inositol 4,5-bisphosphate + ATP = 1-octadecanoyl-2-(5Z,8Z,11Z,14Z-eicosatetraenoyl)-sn-glycero-3-phospho-(1D-myo-inositol 3,4,5-triphosphate) + ADP + H(+) [RHEA:43396]
  a 1,2-diacyl-sn-glycero-3-phospho-(1D-myo-inositol) + ATP = a 1,2-diacyl-sn-glycero-3-phospho-(1D-myo-inositol-3-phosphate) + ADP + H(+) [RHEA:12709]
  1,2-dioctanoyl-sn-glycero-3-phospho-(1D-myo-inositol-4,5-bisphosphate) + ATP = 1,2-dioctanoyl-sn-glycero-3-phospho-(1D-myo-inositol-3,4,5-trisphosphate) + ADP + H(+) [RHEA:55632]
Member: phosphatidylinositol-4,5-bisphosphate 3-kinase (EC 2.7.1.153). Genes: PIK3CB (A0A3P9A3B3), PIK3CD (A0A3P9A3E6)
  a 1,2-diacyl-sn-glycero-3-phospho-(1D-myo-inositol-4,5-bisphosphate) + ATP = a 1,2-diacyl-sn-glycero-3-phospho-(1D-myo-inositol-3,4,5-trisphosphate) + ADP + H(+) [RHEA:21292]
  1-octadecanoyl-2-(5Z,8Z,11Z,14Z)-eicosatetraenoyl-sn-glycero-3-phospho-1D-myo-inositol 4,5-bisphosphate + ATP = 1-octadecanoyl-2-(5Z,8Z,11Z,14Z-eicosatetraenoyl)-sn-glycero-3-phospho-(1D-myo-inositol 3,4,5-triphosphate) + ADP + H(+) [RHEA:43396]
